Transport in Mesorhizobium australicum B5P
Subsystem of EMBL GEMs Mesorhizobium australicum B5P, a genome-scale metabolic model of Mesorhizobium australicum B5P. It holds 69 reactions and 87 genes.
The model file names no subsystems; reactions are grouped by the subsystem or pathway that their identifiers have in BiGG, VMH, KEGG or MetaCyc, so a group may be only a fragment of its pathway.

1. 2 Phosphoglycolate transport inout via proton symport (2PGLYCt6)
   H+ [extracellular space] + 2-Phosphoglycolate [extracellular space] ⇌ 2-Phosphoglycolate [cytosol] + H+ [cytosol]

2. 3  AMP transport inout via proton symport (3AMPt6)
   3'-AMP [extracellular space] + H+ [extracellular space] ⇌ H+ [cytosol] + 3'-AMP [cytosol]

3. 3  CMP transport in via proton symport (3CMPt6)
   3'-cmp [extracellular space] + H+ [extracellular space] ⇌ H+ [cytosol] + 3'-cmp [cytosol]

4. Guanosine 3  phsophate transport inout via proton symport (3GMPt6)
   3'-GMP [extracellular space] + H+ [extracellular space] ⇌ H+ [cytosol] + 3'-GMP [cytosol]

5. 3  UMP transport in via proton symport (3UMPt6)
   3'-UMP [extracellular space] + H+ [extracellular space] ⇌ H+ [cytosol] + 3'-UMP [cytosol]

6. L arabinitol transport via passive diffusion (ABTt_1)
   L Arabinitol [extracellular space] ⇌ L Arabinitol [cytosol]

7. 4 aminobenzoate extracellular to cytosol (ABZtex)
   4-Aminobenzoate [extracellular space] ⇌ 4-Aminobenzoate [cytosol]

8. L-alanine transport via ABC system (ALAabc)
   ATP [cytosol] + H2O [cytosol] + L-Alanine [extracellular space] → ADP [cytosol] + L-Alanine [cytosol] + H+ [cytosol] + Phosphate [cytosol]
   Genes: WP_085467211.1 and WP_085467212.1 and WP_085467213.1 and WP_085467214.1 and WP_085467510.1

9. L asparagine reversible transport via proton symport (ASNt2r)
   L-Asparagine [extracellular space] + H+ [extracellular space] ⇌ L-Asparagine [cytosol] + H+ [cytosol]

10. L aspartate reversible transport via proton symport (ASPt2r)
   L-Aspartate [extracellular space] + H+ [extracellular space] ⇌ L-Aspartate [cytosol] + H+ [cytosol]
   Genes: WP_085466516.1

11. Cadmium transport out via ABC system (CD2abc1), EC 3.6.3.46
   ATP [cytosol] + Cadmium [cytosol] + H2O [cytosol] → ADP [cytosol] + H+ [cytosol] + Phosphate [cytosol] + Cadmium [extracellular space]
   Genes: WP_085467671.1

12. Cadminum transport out via antiport (CD2t4)
   Cadmium [cytosol] + H+ [extracellular space] + Potassium [extracellular space] → H+ [cytosol] + Potassium [cytosol] + Cadmium [extracellular space]
   Genes: WP_085466318.1

13. Choline sulfate transport in via ABC system (CHOLSabc_1)
   ATP [cytosol] + H2O [cytosol] + Choline sulfate [extracellular space] → ADP [cytosol] + H+ [cytosol] + Phosphate [cytosol] + Choline sulfate [cytosol]

14. Diacetyl transport out via proton antiport (DACTt3)
   H+ [extracellular space] + Diacetyl [cytosol] → H+ [cytosol] + Diacetyl [extracellular space]

15. D-alanine transport via proton symport (DALAt2r)
   D-Alanine [extracellular space] + H+ [extracellular space] ⇌ D-Alanine [cytosol] + H+ [cytosol]
   Genes: WP_085463938.1

16. Dextrin transport in via proton symport (DEXTRINt2)
   H+ [extracellular space] + Dextrin [extracellular space] → H+ [cytosol] + Dextrin [cytosol]

17. Dihydroxyacetone transport via facilitated diffusion (DHAt)
   Dihydroxyacetone [extracellular space] ⇌ Dihydroxyacetone [cytosol]

18. 1-deoxy-d-xyluose transport (DXYLUDtex)
   1-deoxy-D-xylulose [extracellular space] ⇌ 1-deoxy-D-xylulose [periplasm]

19. Iron (II) transport via ABC system (FE2abc)
   ATP [cytosol] + H2O [cytosol] + Fe2+ [extracellular space] → ADP [cytosol] + Fe2+ [cytosol] + H+ [cytosol] + Phosphate [cytosol]
   Genes: WP_085466948.1

20. Iron  III  dicitrate transport via ABC system (FEDCabc)
   ATP [cytosol] + H2O [cytosol] + 2 Citrate [extracellular space] + Fe3+ [extracellular space] → ADP [cytosol] + 2 Citrate [cytosol] + Fe3+ [cytosol] + H+ [cytosol] + Phosphate [cytosol]
   Genes: WP_085462873.1 and WP_085462874.1 and WP_085467479.1

21. D-fructose transport via PEP:Pyr PTS (FRUpts)
   Phosphoenolpyruvate [cytosol] + D-Fructose [extracellular space] → D-Fructose 1-phosphate [cytosol] + Pyruvate [cytosol]
   Genes: WP_085463704.1 or (WP_085462959.1 and WP_085463704.1 and WP_085466843.1)

22. D-galactonate transport via proton symport, reversible (GALCTNt2r)
   D-Galactonate [extracellular space] + H+ [extracellular space] ⇌ D-Galactonate [cytosol] + H+ [cytosol]
   Genes: WP_085465227.1

23. Galactarate transport in via proton symport (GALCTRt2)
   H+ [extracellular space] + D Galactarate [extracellular space] → H+ [cytosol] + D Galactarate [cytosol]

24. D-glucose transport via ABC system (GLCabc), EC 3.6.3.17
   ATP [cytosol] + H2O [cytosol] + D-Glucose [extracellular space] → ADP [cytosol] + D-Glucose [cytosol] + H+ [cytosol] + Phosphate [cytosol]
   Genes: WP_085462905.1 and WP_085463529.1 and WP_085467907.1

25. D-gluconate transport via proton symport, reversible (GLCNt2r)
   D-Gluconate [extracellular space] + H+ [extracellular space] ⇌ D-Gluconate [cytosol] + H+ [cytosol]

26. L-glutamine transport via ABC system (GLNabc), EC 3.6.3.21
   ATP [cytosol] + H2O [cytosol] + L-Glutamine [extracellular space] → ADP [cytosol] + L-Glutamine [cytosol] + H+ [cytosol] + Phosphate [cytosol]
   Genes: (WP_085464325.1 and WP_085465220.1 and WP_085467920.1) or (WP_085463861.1 and WP_085464325.1 and WP_085465220.1 and WP_085467471.1)

27. L-glutamate transport via ABC system (GLUabc), EC 3.6.3.21
   ATP [cytosol] + H2O [cytosol] + L-Glutamate [extracellular space] → ADP [cytosol] + L-Glutamate [cytosol] + H+ [cytosol] + Phosphate [cytosol]
   Genes: WP_085467445.1 and WP_085467469.1

28. L glutamate transport via proton symport  reversible (GLUt2r)
   L-Glutamate [extracellular space] + H+ [extracellular space] ⇌ L-Glutamate [cytosol] + H+ [cytosol]
   Genes: WP_085466516.1

29. Glycine transport via ABC system (GLYabcpp)
   ATP [cytosol] + H2O [cytosol] + Glycine [periplasm] → ADP [cytosol] + Glycine [cytosol] + H+ [cytosol] + Phosphate [cytosol]
   Genes: WP_085464918.1 and WP_085464919.1 and WP_085464920.1 and WP_085464921.1

30. Glycine betaine transport via ABC system (GLYBabc)
   ATP [cytosol] + H2O [cytosol] + Glycine betaine [extracellular space] → ADP [cytosol] + Glycine betaine [cytosol] + H+ [cytosol] + Phosphate [cytosol]
   Genes: WP_085463984.1 and WP_085463985.1 and WP_085463986.1

31. Glycine betaine transport via proton symport, reversible (GLYBt2r)
   Glycine betaine [extracellular space] + H+ [extracellular space] ⇌ Glycine betaine [cytosol] + H+ [cytosol]

32. Sn-Glycerol 3-phosphate transport via ABC system (GLYC3Pabc), EC 3.6.3.20
   ATP [cytosol] + H2O [cytosol] + Glycerol 3-phosphate [extracellular space] → ADP [cytosol] + Glycerol 3-phosphate [cytosol] + H+ [cytosol] + Phosphate [cytosol]
   Genes: (WP_085462886.1 and WP_085467086.1 and WP_085467087.1) or (WP_085465993.1 and WP_085465994.1 and WP_085465995.1 and WP_085465996.1) or (WP_085466558.1 and WP_085467087.1 and WP_085467088.1 and WP_085467356.1)

33. Hexanesulfonate transport via ABC system (HEXSabc)
   ATP [cytosol] + H2O [cytosol] + Hexanesulfonate [extracellular space] → ADP [cytosol] + H+ [cytosol] + Phosphate [cytosol] + Hexanesulfonate [cytosol]
   Genes: WP_085465913.1 and WP_085466667.1 and WP_085467139.1

34. Mercury transport (HGt)
   Hg2+ [extracellular space] ⇌ Hg2+ [cytosol]
   Genes: WP_085466161.1

35. L-isoleucine transport via ABC system (ILEabc)
   ATP [cytosol] + H2O [cytosol] + L-Isoleucine [extracellular space] → ADP [cytosol] + H+ [cytosol] + L-Isoleucine [cytosol] + Phosphate [cytosol]
   Genes: WP_085467211.1 and WP_085467212.1 and WP_085467213.1 and WP_085467214.1 and WP_085467510.1

36. Inositol transport in via proton symport (INSTt2)
   H+ [extracellular space] + Myo-Inositol [extracellular space] ⇌ H+ [cytosol] + Myo-Inositol [cytosol]

37. L-leucine transport via ABC system (LEUabc)
   ATP [cytosol] + H2O [cytosol] + L-Leucine [extracellular space] → ADP [cytosol] + H+ [cytosol] + L-Leucine [cytosol] + Phosphate [cytosol]
   Genes: WP_085467211.1 and WP_085467212.1 and WP_085467213.1 and WP_085467214.1 and WP_085467510.1

38. L lysine transport out via proton antiport reversible (LYSt3r)
   L-Lysine [cytosol] + H+ [extracellular space] → H+ [cytosol] + L-Lysine [extracellular space]
   Genes: WP_085464160.1

39. Maltose transport via ABC system (MALTabc), EC 3.6.3.19
   ATP [cytosol] + H2O [cytosol] + Maltose [extracellular space] → ADP [cytosol] + H+ [cytosol] + Maltose [cytosol] + Phosphate [cytosol]
   Genes: WP_085462905.1 and WP_085463529.1 and WP_085467907.1

40. MALTHPabc
   ATP [cytosol] + H2O [cytosol] + Maltoheptaose [extracellular space] → ADP [cytosol] + H+ [cytosol] + Maltoheptaose [cytosol] + Phosphate [cytosol]
   Genes: WP_085462905.1 and WP_085463529.1 and WP_085467907.1

41. Magnesium transport via ABC system (MG2abc), EC 3.6.3.2
   ATP [cytosol] + H2O [cytosol] + Magnesium [extracellular space] → ADP [cytosol] + H+ [cytosol] + Magnesium [cytosol] + Phosphate [cytosol]
   Genes: WP_085465219.1

42. Magnesium transport in/out via permease (no H+) (MGt5)
   Magnesium [extracellular space] → Magnesium [cytosol]
   Genes: WP_085463668.1 or WP_085465719.1

43. Methanesulfonate transport via ABC system (MSO3abc)
   ATP [cytosol] + H2O [cytosol] + Methanesulfonate [extracellular space] → ADP [cytosol] + H+ [cytosol] + Methanesulfonate [cytosol] + Phosphate [cytosol]
   Genes: WP_085465913.1 and WP_085466667.1 and WP_085467139.1

44. Nickel transport via ABC system (NIabc), EC 3.6.3.24
   ATP [cytosol] + H2O [cytosol] + Nickel [extracellular space] → ADP [cytosol] + H+ [cytosol] + Nickel [cytosol] + Phosphate [cytosol]

45. O-antigen unit (O5) translocase (OAO5t3pp)
   H+ [periplasm] + Undecaprenyl diphosphate galactose-rhamnose-mannose-abequose-acetyl [cytosol] → H+ [cytosol] + Undecaprenyl diphosphate galactose-rhamnose-mannose-abequose-acetyl [periplasm]

46. O-antigen unit (O5) translocase (OAO5t3ex)
   Undecaprenyl diphosphate galactose-rhamnose-mannose-abequose-acetyl [periplasm] → Undecaprenyl diphosphate galactose-rhamnose-mannose-abequose-acetyl [extracellular space]

47. Pdima translocase (PDIMAT)
   Phthiocerol dimycocerosate A (Mtb) [cytosol] → Phthiocerol dimycocerosate A (Mtb) [extracellular space]

48. Phosphate transport via ABC system (PIabc), EC 3.6.3.27
   ATP [cytosol] + H2O [cytosol] + Phosphate [extracellular space] → ADP [cytosol] + H+ [cytosol] + 2 Phosphate [cytosol]
   Genes: WP_085467256.1 or (WP_085467256.1 and WP_085467257.1 and WP_085467258.1 and WP_085467259.1)

49. Phosphate transport in/out via three Na+ symporter (PIt7)
   3 Sodium [extracellular space] + Phosphate [extracellular space] → 3 Sodium [cytosol] + Phosphate [cytosol]
   Genes: WP_085463916.1

50. L-proline transport via ABC system (PROabc)
   ATP [cytosol] + H2O [cytosol] + L-Proline [extracellular space] → ADP [cytosol] + H+ [cytosol] + Phosphate [cytosol] + L-Proline [cytosol]
   Genes: WP_085463984.1 and WP_085463985.1 and WP_085463986.1

51. Putrescine transport via ABC system (PTRCabc), EC 3.6.3.31
   ATP [cytosol] + H2O [cytosol] + Putrescine [extracellular space] → ADP [cytosol] + H+ [cytosol] + Phosphate [cytosol] + Putrescine [cytosol]
   Genes: (WP_085464017.1 and WP_085464018.1 and WP_085464020.1 and WP_085466897.1) or (WP_085464187.1 and WP_085464188.1 and WP_085464189.1 and WP_085464190.1) or (WP_085467435.1 and WP_085467436.1 and WP_085467437.1 and WP_085467438.1)

52. Agmatine/putrescine antiporter (periplasm) (AGMPTRCtpp)
   Putrescine [cytosol] + Agmatine [periplasm] ⇌ Agmatine [cytosol] + Putrescine [periplasm]

53. D-ribose transport via ABC system (RIBabc), EC 3.6.3.17
   ATP [cytosol] + H2O [cytosol] + D-Ribose [extracellular space] → ADP [cytosol] + H+ [cytosol] + Phosphate [cytosol] + D-Ribose [cytosol]
   Genes: (WP_085462905.1 and WP_085463529.1 and WP_085467907.1) or (WP_085463927.1 and WP_085463928.1 and WP_085463929.1 and WP_085463930.1)

54. SKMt2
   H+ [extracellular space] + Shikimate [extracellular space] ⇌ H+ [cytosol] + Shikimate [cytosol]
   Genes: WP_085466881.1

55. Sulfate transport in via proton symport (SO4t2)
   H+ [extracellular space] + Sulfate [extracellular space] → H+ [cytosol] + Sulfate [cytosol]
   Genes: WP_085463035.1

56. Spermidine transport via ABC system (SPMDabc), EC 3.6.3.31
   ATP [cytosol] + H2O [cytosol] + Spermidine [extracellular space] → ADP [cytosol] + H+ [cytosol] + Phosphate [cytosol] + Spermidine [cytosol]
   Genes: (WP_085464017.1 and WP_085464018.1 and WP_085464020.1 and WP_085466897.1) or (WP_085467435.1 and WP_085467436.1 and WP_085467437.1 and WP_085467438.1)

57. Sulfur diffusion (St)
   Sulfur [extracellular space] ⇌ Sulfur [cytosol]
   Genes: none (spontaneous)

58. Taurine transport via ABC system (TAURabc), EC 3.6.3.36
   ATP [cytosol] + H2O [cytosol] + Taurine [extracellular space] → ADP [cytosol] + H+ [cytosol] + Phosphate [cytosol] + Taurine [cytosol]
   Genes: WP_085465913.1 and WP_085466667.1 and WP_085467139.1

59. Thiamine transport via ABC system (THMabc)
   ATP [cytosol] + H2O [cytosol] + Thiamin [extracellular space] → ADP [cytosol] + H+ [cytosol] + Phosphate [cytosol] + Thiamin [cytosol]
   Genes: WP_085467333.1 and WP_085467334.1 and WP_085467335.1

60. Trehalose  transport via ABC system (TREabc)
   ATP [cytosol] + H2O [cytosol] + Trehalose [extracellular space] → ADP [cytosol] + H+ [cytosol] + Phosphate [cytosol] + Trehalose [cytosol]
   Genes: WP_085462905.1 and WP_085463529.1 and WP_085467907.1

61. L-valine transport via ABC system (VALabc)
   ATP [cytosol] + H2O [cytosol] + L-Valine [extracellular space] → ADP [cytosol] + H+ [cytosol] + Phosphate [cytosol] + L-Valine [cytosol]
   Genes: WP_085467211.1 and WP_085467212.1 and WP_085467213.1 and WP_085467214.1 and WP_085467510.1

62. D-xylose transport via ABC system (XYLabc)
   ATP [cytosol] + H2O [cytosol] + D-Xylose [extracellular space] → ADP [cytosol] + H+ [cytosol] + Phosphate [cytosol] + D-Xylose [cytosol]
   Genes: (WP_085462905.1 and WP_085463529.1 and WP_085467907.1) or (WP_085465229.1 and WP_085467250.1 and WP_085467705.1)

63. Citrate transport in via Zn complex (CITt15)
   Citrate [extracellular space] + H+ [extracellular space] + Zinc [extracellular space] → Citrate [cytosol] + H+ [cytosol] + Zinc [cytosol]

64. Zinc transport out via antiport (ZN2t4)
   Zinc [cytosol] + H+ [extracellular space] + Potassium [extracellular space] → H+ [cytosol] + Potassium [cytosol] + Zinc [extracellular space]
   Genes: WP_085466318.1

65. Zinc transport via ABC system (ZNabc), EC 3.6.3.5
   ATP [cytosol] + H2O [cytosol] + Zinc [extracellular space] → ADP [cytosol] + H+ [cytosol] + Phosphate [cytosol] + Zinc [cytosol]

66. Cobalt transport via ABC system (COabc)
   ATP [cytosol] + H2O [cytosol] + Co2+ [extracellular space] → ADP [cytosol] + Co2+ [cytosol] + H+ [cytosol] + Phosphate [cytosol]
   Genes: WP_085466507.1 and WP_085466508.1

67. Cobalt (Co+2) transport via diffusion (extracellular to cytoplasm) (COBALTt5)
   Co2+ [cytosol] ⇌ Co2+ [extracellular space]
   Genes: WP_085463668.1

68. Copper transport via ABC system (Cuabc), EC 3.6.3.4
   ATP [cytosol] + H2O [cytosol] + Cu2+ [extracellular space] → ADP [cytosol] + Cu2+ [cytosol] + H+ [cytosol] + Phosphate [cytosol]
   Genes: WP_085463935.1

69. Copper export via ATPase (Cut1), EC 3.6.3.4
   ATP [cytosol] + Cu2+ [cytosol] + H2O [cytosol] → ADP [cytosol] + H+ [cytosol] + Phosphate [cytosol] + Cu2+ [extracellular space]
   Genes: WP_085462516.1 or WP_085463778.1 or WP_085463935.1 or WP_085467554.1

Genes: WP_085467211.1, WP_085467212.1, WP_085467213.1, WP_085467214.1, WP_085467510.1, WP_085466516.1, WP_085467671.1, WP_085466318.1, WP_085466507.1, WP_085466508.1, WP_085463668.1, WP_085463935.1, WP_085462516.1, WP_085463778.1, WP_085467554.1, WP_085463938.1, WP_085466948.1, WP_085462873.1, WP_085462874.1, WP_085467479.1, WP_085463704.1, WP_085462959.1, WP_085466843.1, WP_085465227.1, WP_085462905.1, WP_085463529.1, WP_085467907.1, WP_085464325.1, WP_085465220.1, WP_085467920.1, WP_085463861.1, WP_085467471.1, WP_085467445.1, WP_085467469.1, WP_085464918.1, WP_085464919.1, WP_085464920.1, WP_085464921.1, WP_085463984.1, WP_085463985.1, WP_085463986.1, WP_085462886.1, WP_085467086.1, WP_085467087.1, WP_085465993.1, WP_085465994.1, WP_085465995.1, WP_085465996.1, WP_085466558.1, WP_085467088.1, WP_085467356.1, WP_085465913.1, WP_085466667.1, WP_085467139.1, WP_085466161.1, WP_085464160.1, WP_085465219.1, WP_085465719.1, WP_085467256.1, WP_085467257.1, WP_085467258.1, WP_085467259.1, WP_085463916.1, WP_085464017.1, WP_085464018.1, WP_085464020.1, WP_085466897.1, WP_085464187.1, WP_085464188.1, WP_085464189.1, WP_085464190.1, WP_085467435.1, WP_085467436.1, WP_085467437.1, WP_085467438.1, WP_085463927.1, WP_085463928.1, WP_085463929.1, WP_085463930.1, WP_085466881.1, WP_085463035.1, WP_085467333.1, WP_085467334.1, WP_085467335.1, WP_085465229.1, WP_085467250.1, WP_085467705.1